Aadacl4fm5
Organism: Mus musculus (translated from human by orthology)
Evidence: text mining, prediction, high-throughput screens or automatic expansion of pathway diagrams; not curated as such by hand
Identifier: B1ASB3

Text-mined or predicted regulation:
1. Ctcf (Transcriptional repressor CTCF) regulates transcription of Aadacl4fm5 [PAZAR, DoRothEA confidence D; PMID 21795385]
2. Tp53 (Cellular tumor antigen p53) regulates transcription of Aadacl4fm5 [PAZAR, DoRothEA confidence D; PMID 21394211]
3. Transcription factors without a cited paper, each regulates transcription of Aadacl4fm5: Cebpa, Egr1, Foxa1, Stat1 [PAZAR, DoRothEA confidence D]; Gata3 [JASPAR, PAZAR, DoRothEA confidence C]; Setdb1 [ENCODE-proximal]